One subsystem of EMBL GEMs Bibersteinia trehalosi USDA ARS USMARC 192, a genome-scale metabolic model of Bibersteinia trehalosi USDA ARS USMARC 192: 11 reactions and 7 genes.
The model file names no subsystems; reactions are grouped by the subsystem or pathway that their identifiers have in BiGG, VMH, KEGG or MetaCyc, so a group may be only a fragment of its pathway.

1. Murein D,D-carboxypeptidase (murein5p3p) (periplasm), EC 3.4.16.4
   H2O + Two linked disacharide pentapeptide and tripeptide murein units (uncrosslinked, middle of chain) -> D-Alanine + Two linked disacharide tetrapeptide and tripeptide murein units (uncrosslinked, middle of chain)  (periplasm)
   Genes: WP_025266647.1

2. Murein polymerizing transglycosylase
   2 Undecaprenyl-diphospho-N-acetylmuramoyl-(N-acetylglucosamine)-L-ala-D-glu-meso-2,6-diaminopimeloyl-D-ala-D-ala [cytosol] -> 2 H+ [cytosol] + 2 Undecaprenyl diphosphate [cytosol] + Two linked disacharide pentapeptide murein units (uncrosslinked, middle of chain) [periplasm]
   Genes: WP_015432399.1 or WP_025266694.1 or WP_025289744.1 or (WP_015431701.1 and WP_025266694.1) or (WP_015431701.1 and WP_025289744.1)

3. Murein crosslinking transpeptidase 1A:(A2pm->D-ala) (periplasm)
   Two linked disacharide pentapeptide murein units (uncrosslinked, middle of chain) -> D-Alanine + Two disacharide linked murein units, pentapeptide crosslinked tetrapeptide (A2pm->D-ala) (middle of chain)  (periplasm)
   Genes: WP_015431965.1 or WP_015433658.1 or WP_025266694.1 or WP_025289744.1

4. Murein D,D-carboxypeptidase (murein5px4p) (periplasm), EC 3.4.16.4
   H2O + Two disacharide linked murein units, pentapeptide crosslinked tetrapeptide (A2pm->D-ala) (middle of chain) -> D-Alanine + Two disacharide linked murein units, tetrapeptide corsslinked tetrapeptide (A2pm->D-ala) (middle of chain)  (periplasm)
   Genes: WP_025266647.1

5. Murein crosslinking transpeptidase 1B:(A2pm->A2pm) (periplasm)
   Two linked disacharide pentapeptide murein units (uncrosslinked, middle of chain) -> D-Alanyl-D-alanine + Two disacharide linked murein units, pentapeptide corsslinked tripeptide (A2pm->A2pm) (middle of chain)  (periplasm)
   Genes: WP_025266694.1 or WP_025289744.1

6. Murein L,D-carboxypeptidase (murein5px3p) (periplasm), EC 3.4.17.13
   H2O + Two disacharide linked murein units, pentapeptide corsslinked tripeptide (A2pm->A2pm) (middle of chain) -> D-Alanyl-D-alanine + Two disacharide linked murein units, tripeptide crosslinked tripeptide (A2pm->A2pm) (middle of chain)  (periplasm)

7. Murein D,D-carboxypeptidase (murein5p5p) (periplasm), EC 3.4.16.4
   H2O + Two linked disacharide pentapeptide murein units (uncrosslinked, middle of chain) -> D-Alanine + Two linked disacharide pentapeptide and tetrapeptide murein units (uncrosslinked, middle of chain)  (periplasm)
   Genes: WP_025266647.1

8. Murein D,D-carboxypeptidase (murein5p4p) (periplasm), EC 3.4.16.4
   H2O + Two linked disacharide pentapeptide and tetrapeptide murein units (uncrosslinked, middle of chain) -> D-Alanine + Two linked disacharide tetrapeptide murein units (uncrosslinked, middle of chain)  (periplasm)
   Genes: WP_025266647.1

9. Murein polymerizing transglycosylase 2 (three linked units)
   Undecaprenyl-diphospho-N-acetylmuramoyl-(N-acetylglucosamine)-L-ala-D-glu-meso-2,6-diaminopimeloyl-D-ala-D-ala [cytosol] + Two linked disacharide pentapeptide murein units (uncrosslinked, middle of chain) [periplasm] -> H+ [cytosol] + Undecaprenyl diphosphate [cytosol] + Three linked disacharide pentapeptide murein units (uncrosslinked, middle of chain) [periplasm]
   Genes: WP_015432399.1 or WP_025266694.1 or WP_025289744.1 or (WP_015431701.1 and WP_025266694.1) or (WP_015431701.1 and WP_025289744.1)

10. Murein crosslinking transpeptidase 1A:(A2pm->D-ala) (periplasm)
   Three linked disacharide pentapeptide murein units (uncrosslinked, middle of chain) -> 2 D-Alanine + Three disacharide linked murein units (pentapeptide crosslinked tetrapeptide (A2pm->D-ala) tetrapeptide corsslinked tetrapeptide (A2pm->D-ala)) (middle of chain)  (periplasm)
   Genes: WP_015431965.1 or WP_015433658.1 or WP_025266694.1 or WP_025289744.1

11. Murein D,D-carboxypeptidase (murein5px4px4p) (periplasm), EC 3.4.16.4
   H2O + Three disacharide linked murein units (pentapeptide crosslinked tetrapeptide (A2pm->D-ala) tetrapeptide corsslinked tetrapeptide (A2pm->D-ala)) (middle of chain) -> D-Alanine + Three disacharide linked murein units (tetrapeptide crosslinked tetrapeptide (A2pm->D-ala) & tetrapeptide corsslinked tetrapeptide (A2pm->D-ala)) (middle of chain)  (periplasm)
   Genes: WP_025266647.1

Subsystem: Murein Biosynthesis